A KEGG organism pathway
Organism: Streptomyces cyaneofuscatus (Prokaryotes > Bacteria > Actinomycetota > Streptomyces)
Genes are placed on KEGG's reference pathway by orthology. The organism may not use every step.

Reactions:
* 3-Cyano-L-alanine => gamma-Glutamyl-beta-cyanoalanine. 3-Cyano-L-alanine + L-Glutamate <=> gamma-Glutamyl-beta-cyanoalanine + H2O (R03970, EC 2.3.2.2). Catalysed by gamma-glutamyltranspeptidase / glutathione hydrolase: ggt (R2B67_04850).
* 3-Aminopropiononitrile => gamma-Glutamyl-beta-aminopropiononitrile. 3-Aminopropiononitrile + L-Glutamate <=> gamma-Glutamyl-beta-aminopropiononitrile + H2O (R03971, EC 2.3.2.2). Catalysed by gamma-glutamyltranspeptidase / glutathione hydrolase: ggt.
* Dhurrin => (S)-4-Hydroxymandelonitrile. Dhurrin + H2O <=> (S)-4-Hydroxymandelonitrile + beta-D-Glucose (R10035, EC 3.2.1.21). Catalysed by beta-glucosidase: R2B67_08690, R2B67_14930, R2B67_26500; beta-glucosidase: R2B67_02565, R2B67_05735, R2B67_08695, R2B67_11205, R2B67_15555, R2B67_23875.
* Glycine <=> L-Serine. 5,10-Methylenetetrahydrofolate + Glycine + H2O <=> Tetrahydrofolate + L-Serine (R00945, EC 2.1.2.1). Catalysed by glycine hydroxymethyltransferase: glyA (R2B67_09055), glyA (R2B67_09795).
* Prunasin => Mandelonitrile. Prunasin + H2O <=> Mandelonitrile + D-Glucose (R02558, EC 3.2.1.21). Catalysed by beta-glucosidase: R2B67_08690, R2B67_14930, R2B67_26500; beta-glucosidase: R2B67_02565, R2B67_05735, R2B67_08695, R2B67_11205, R2B67_15555, R2B67_23875.
* Amygdalin => Prunasin. Prunasin + D-Glucose <=> Amygdalin + H2O (R02985, EC 3.2.1.21). Catalysed by beta-glucosidase: R2B67_08690, R2B67_14930, R2B67_26500; beta-glucosidase: R2B67_02565, R2B67_05735, R2B67_08695, R2B67_11205, R2B67_15555, R2B67_23875.
* Lotaustralin => (2R)-2-Hydroxy-2-methylbutanenitrile. Lotaustralin + H2O <=> (2R)-2-Hydroxy-2-methylbutanenitrile + beta-D-Glucose (R10039, EC 3.2.1.21). Catalysed by beta-glucosidase: R2B67_08690, R2B67_14930, R2B67_26500; beta-glucosidase: R2B67_02565, R2B67_05735, R2B67_08695, R2B67_11205, R2B67_15555, R2B67_23875.
* Linamarin => Acetone cyanohydrin. Linamarin + H2O <=> Acetone cyanohydrin + beta-D-Glucose (R10040, EC 3.2.1.21). Catalysed by beta-glucosidase: R2B67_08690, R2B67_14930, R2B67_26500; beta-glucosidase: R2B67_02565, R2B67_05735, R2B67_08695, R2B67_11205, R2B67_15555, R2B67_23875.

This pathway is Cyanoamino acid metabolism - Streptomyces cyaneofuscatus.
KEGG pathway scye00460
Class: Metabolism > Metabolism of other amino acids
